Fatty acid biosynthesis in Thermococcus litoralis DSM 5473
Subsystem of KBase model GCF_000246985.2, a genome-scale metabolic model of Thermococcus litoralis DSM 5473. It holds 13 reactions and 4 genes.
The model file names no subsystems; reactions are grouped by the subsystem or pathway that their identifiers have in BiGG, VMH, KEGG or MetaCyc, so a group may be only a fragment of its pathway.

reaction | equation | compartment | EC | gene rule | PMID
biotin-carboxyl-carrier-protein:carbon-dioxide ligase (ADP-forming) | ATP + H2CO3 + Holo-[carboxylase] ⇌ ADP + Phosphate + H+ + Carboxybiotin-carboxyl-carrier protein | cytosol | 6.3.4.14 | OCC_RS08280 | -
(3R)-3-Hydroxypalmitoyl-[acyl-carrier-protein]:NADP+ oxidoreductase | NADP + R-3-hydroxypalmitoyl-acyl-carrierprotein- ⇌ NADPH + 3-oxohexadecanoyl-acp | cytosol | 1.1.1.100, 2.3.1.85, 2.3.1.86 | OCC_RS11540 and OCC_RS01005 and OCC_RS05280 | -
(3R)-3-Hydroxydodecanoyl-[acyl-carrier-protein]:NADP+ oxidoreductase | NADP + D-3-Hydroxydodecanoyl-[acp] ⇌ NADPH + 3-oxododecanoyl-acp | cytosol | 1.1.1.100, 2.3.1.85, 2.3.1.86 | OCC_RS11540 and OCC_RS01005 and OCC_RS05280 | -
(3R)-3-Hydroxydecanoyl-[acyl-carrier-protein]:NADP+ oxidoreductase | NADP + (R)-3-Hydroxydecanoyl-[acyl-carrier protein] ⇌ NADPH + H+ + 3-oxodecanoyl-acp | cytosol | 1.1.1.100, 2.3.1.85, 2.3.1.86 | OCC_RS11540 and OCC_RS01005 and OCC_RS05280 | -
(3R)-3-Hydroxyhexanoyl-[acyl-carrier-protein]:NADP+ oxidoreductase | NADP + D-3-Hydroxyhexanoyl-[acp] ⇌ NADPH + 3-Oxohexanoyl-[acp] | cytosol | 1.1.1.100, 2.3.1.85, 2.3.1.86 | OCC_RS01005 and OCC_RS11540 and OCC_RS05280 | -
(3R)-3-Hydroxybutanoyl-[acyl-carrier protein]:NADP+ oxidoreductase | NADP + (R)-3-Hydroxybutanoyl-[acyl-carrier protein] ⇌ NADPH + Acetoacetyl-ACP | cytosol | 1.1.1.100, 2.3.1.85, 2.3.1.86 | OCC_RS11540 and OCC_RS01005 and OCC_RS05280 | -
FabH | CoA + CO2 + Acetoacetyl-ACP → Acetyl-CoA + Malonyl-acyl-carrierprotein- | cytosol | 2.3.1.180 | - | -
Acetyl-CoA:carbon-dioxide ligase (ADP-forming) | ATP + Acetyl-CoA + H2CO3 ⇌ ADP + Phosphate + H+ + Malonyl-CoA | cytosol | 6.4.1.2 | OCC_RS08280 | -
dodecanoyl-[acyl-carrier-protein]:malonyl-[acyl-carrier-protein] C-acyltransferase (decarboxylating) | Dodecanoyl-ACP + Malonyl-acyl-carrierprotein- → CO2 + 3-oxotetradecanoyl-acp + ACP | cytosol | 2.3.1.179, 2.3.1.180, 2.3.1.41 | - | -
(3R)-3-Hydroxytetradecanoyl-[acyl-carrier-protein]:NADP+ oxidoreductase | NADP + HMA ⇌ NADPH + 3-oxotetradecanoyl-acp | cytosol | 1.1.1.100, 2.3.1.85, 2.3.1.86 | OCC_RS01005 and OCC_RS11540 and OCC_RS05280 | -
fatty-acyl-ACP synthase (n-C14:0ACP), mitochondrial | H2O + 2 NADP + CO2 + Myristoyl-ACP + ACP → 2 NADPH + 2 H+ + Dodecanoyl-ACP + Malonyl-acyl-carrierprotein- | cytosol | - | - | -
(3R)-3-Hydroxyoctanoyl-[acyl-carrier-protein]:NADP+ oxidoreductase | NADP + (R)-3-Hydroxyoctanoyl-[acyl-carrier protein] ⇌ NADPH + H+ + 3-oxooctanoyl-acp | cytosol | 1.1.1.100, 2.3.1.85, 2.3.1.86 | OCC_RS11540 and OCC_RS01005 and OCC_RS05280 | -
Myristicoyl-CoA desaturase (n-C14:0CoA -> n-C14:1CoA) | 2 H2O + NADP + Tetradecenoyl-CoA → NADPH + O2 + 2 H+ + Myristoyl-CoA | cytosol | - | - | -

Genes: OCC_RS08280, OCC_RS11540, OCC_RS01005, OCC_RS05280